# Viral life cycle - HIV-1 - Aquiluna borgnonia
KEGG pathway aqg03250
Organism: Aquiluna borgnonia (Prokaryotes > Bacteria > Actinomycetota > Aquiluna)
The steps and any description are KEGG's general ones. This genome's genes are matched to them by orthology.
Class: Genetic Information Processing > Information processing in viruses

## Genes
* HRU87_06845: peptidylprolyl isomerase [K03767; EC 5.2.1.8]
